D-ribose degradation in Didymella exigua CBS 183.55

Class: Carbohydrate metabolism. Proteins placed by automatic annotation (unreviewed entries).

Sub-pathway: D-ribose 5-phosphate from beta-D-ribopyranose
Step 2 of 2: ribokinase (EC 2.7.1.15). Genes: M421DRAFT_101241 (A0A6A5RLW1)
  D-ribose + ATP = D-ribose 5-phosphate + ADP + H(+) [RHEA:13697]
